Phytoene biosynthesis in Sanguibacter keddieii DSM 10542

Class: Carotenoid biosynthesis. Proteins placed by automatic annotation (unreviewed entries).

Other members. Genes: Sked_12760 (D1BEE0)
